A KEGG organism pathway
Organism: Sphingomonas paeninsulae (Prokaryotes > Bacteria > Alphaproteobacteria > Sphingomonas)
Genes are placed on KEGG's reference pathway by orthology. The organism may not use every step.

[Reactions]
Palmitoyl-CoA => 3-Dehydrosphinganine. Palmitoyl-CoA + L-Serine <=> 3-Dehydrosphinganine + CoA + CO2 (R01281, EC 2.3.1.50). Catalysed by serine palmitoyltransferase: D3Y57_09265.
3-Dehydrosphinganine => Oxidized ceramide. 3-Dehydrosphinganine + Acyl-CoA <=> Oxidized ceramide + CoA (R13552, EC 2.3.1.-). Catalysed by bacterial ceramide synthase: D3Y57_09315.
Oxidized ceramide <=> Dihydroceramide (R13564, EC 1.-.-.-). Catalysed by ceramide reductase: D3Y57_09250.

This pathway is Sphingolipid metabolism - Sphingomonas paeninsulae.
KEGG pathway spha00600
Class: Metabolism > Lipid metabolism
